# Pantothenate and CoA biosynthesis - Parerythrobacter aurantius
KEGG pathway paui00770
Organism: Parerythrobacter aurantius (Prokaryotes > Bacteria > Alphaproteobacteria > Parerythrobacter)
Derived from the reference map by orthology, which does not show that the pathway is active here.
Only part of this genome's gene assignments is listed here.
Class: Metabolism > Metabolism of cofactors and vitamins

Reactions
3-Methyl-2-oxobutanoic acid => 2-Dehydropantoate. 5,10-Methylenetetrahydrofolate + 3-Methyl-2-oxobutanoic acid + H2O <=> Tetrahydrofolate + 2-Dehydropantoate (R01226, EC 2.1.2.11). Catalysed by 3-methyl-2-oxobutanoate hydroxymethyltransferase: panB (WAB17_12860).
Pantetheine 4'-phosphate <=> Dephospho-CoA. ATP + Pantetheine 4'-phosphate <=> Diphosphate + Dephospho-CoA (R03035, EC 2.7.7.3). Catalysed by pantetheine-phosphate adenylyltransferase: coaD (WAB17_12645).
(R)-Pantoate + beta-Alanine => Pantothenate. ATP + (R)-Pantoate + beta-Alanine <=> AMP + Diphosphate + Pantothenate (R02473, EC 6.3.2.1). Catalysed by pantoate--beta-alanine ligase: panC (WAB17_06795).
Dephospho-CoA => CoA. ATP + Dephospho-CoA <=> ADP + CoA (R00130, EC 2.7.1.24). Catalysed by dephospho-CoA kinase: coaE (WAB17_06075).
Pantetheine 4'-phosphate <=> Dephospho-CoA. Dephospho-CoA + H2O <=> Pantetheine 4'-phosphate + AMP (R03036, EC 3.6.1.9). Catalysed by nucleoside triphosphate diphosphatase: mazG (WAB17_11925).
CoA + Apo-[acyl-carrier protein] => Acyl-carrier protein + Adenosine 3',5'-bisphosphate. CoA + Apo-[acyl-carrier protein] <=> Adenosine 3',5'-bisphosphate + Acyl-carrier protein (R01625, EC 2.7.8.7). Catalysed by holo-[acyl-carrier protein] synthase: acpS (WAB17_00775).
Pyruvate => (S)-2-Acetolactate. (S)-2-Acetolactate + CO2 <=> 2 Pyruvate (R00226, EC 2.2.1.6). Catalysed by acetolactate synthase I/III small subunit: ilvN (WAB17_12710).
(S)-2-Acetolactate => (R)-2,3-Dihydroxy-3-methylbutanoate. (R)-2,3-Dihydroxy-3-methylbutanoate + NADP+ <=> (S)-2-Acetolactate + NADPH + H+ (R04439, EC 1.1.1.86). Catalysed by ketol-acid reductoisomerase: ilvC (WAB17_12715).
(R)-2,3-Dihydroxy-3-methylbutanoate => 3-Methyl-2-oxobutanoic acid. (R)-2,3-Dihydroxy-3-methylbutanoate <=> 3-Methyl-2-oxobutanoic acid + H2O (R04441, EC 4.2.1.9). Catalysed by dihydroxy-acid dehydratase: ilvD (WAB17_11300).

Modules complete in this genome
Valine/isoleucine biosynthesis, pyruvate => valine / 2-oxobutanoate => isoleucine (M00019)
Coenzyme A biosynthesis, pantothenate => CoA (M00120)
